Organism: Calamus simplicifolius
Source: MapMan bin assignment (PLAZA 5.0)

Genes assigned to this bin (3):
- CALSI_Maker00028141
- CALSI_Maker00032175
- CALSI_Maker00047729

MapMan bin: Protein modification > targeting peptide maturation > plastid > plastidial protease (EGY)
Identifier: 18.11.3.1
Parent bin: Protein modification > targeting peptide maturation > plastid
